# Quorum sensing - Nitrosomonas sp. AL212
KEGG pathway nit02024
Organism: Nitrosomonas sp. AL212 (Prokaryotes > Bacteria > Betaproteobacteria > Nitrosomonas)
Derived from the reference map by orthology, which does not show that the pathway is active here.
Class: Cellular Processes > Cellular community - prokaryotes

[Genes]
  NAL212_2174: RNA chaperone Hfq [K03666]
  NAL212_0544: anthranilate synthase component I [K01657; EC 4.1.3.27]
  NAL212_0575: glutamine amidotransferase of anthranilate synthase [K01658; EC 4.1.3.27]
  NAL212_1621: phospho-2-dehydro-3-deoxyheptonate aldolase [K01626; EC 2.5.1.54]
  NAL212_1542: flagellar transcriptional activator [K02403]
  NAL212_1543: flagellar transcriptional activator FlhC [K02402]
  NAL212_2344: Antibiotic biosynthesis monooxygenase [K11530; EC 5.3.1.32]
  NAL212_0036: P-type conjugative transfer ATPase TrbB [K20527; EC 7.4.2.8]
  NAL212_0115: Conjugal transfer protein TrbC [K20528]
  NAL212_0035: Conjugal transfer protein TrbC [K20528]
  NAL212_0114: conjugal transfer protein TrbD [K20529]
  NAL212_0034: type IV secretory pathway VirB3 family protein [K20529]
  NAL212_0113: type IV secretion/conjugal transfer ATPase, VirB4 family [K20530; EC 7.4.2.8]
  NAL212_0033: type IV secretion/conjugal transfer ATPase, VirB4 family [K20530; EC 7.4.2.8]
  NAL212_0108: P-type conjugative transfer protein TrbJ [K20266]
  NAL212_0028: P-type conjugative transfer protein TrbJ [K20266]
  NAL212_0026: P-type conjugative transfer protein TrbL [K07344]
  NAL212_0106: P-type conjugative transfer protein TrbL [K07344]
  NAL212_0032: VirB8 family protein [K20531]
  NAL212_0112: VirB8 family protein [K20531]
  NAL212_0031: P-type conjugative transfer protein TrbG [K20532]
  NAL212_0111: P-type conjugative transfer protein TrbG [K20532]
  NAL212_0110: Conjugal transfer TrbH family protein [K20267]
  NAL212_0029: conjugation TrbI family protein [K20533]
  NAL212_0109: conjugation TrbI family protein [K20533]
  NAL212_1478: Long-chain-fatty-acid--CoA ligase [K01897; EC 6.2.1.3]
  NAL212_2867: transcriptional regulator, Crp/Fnr family [K10914]
  NAL212_2968: transcriptional regulator, Crp/Fnr family [K10914]
  NAL212_2906: riboflavin biosynthesis protein RibD [K11752; EC 3.5.4.26, 1.1.1.193]
  NAL212_3171: RND efflux system, outer membrane lipoprotein, NodT family [K18139]
  NAL212_1413: RND efflux system, outer membrane lipoprotein, NodT family [K18139]
  NAL212_2149: ABC-type transporter, periplasmic subunit [K02035]
  NAL212_2148: ABC-type transporter, integral membrane subunit [K02033]
  NAL212_2306: ABC-type transporter, integral membrane subunit [K02034]
  NAL212_2307: oligopeptide/dipeptide ABC transporter, ATPase subunit [K02031]
  NAL212_2717: membrane protein insertase, YidC/Oxa1 family domain containing [K03217]
  NAL212_2146: preprotein translocase, SecE subunit [K03073]
  NAL212_2742: Preprotein translocase SecG subunit [K03075]
  NAL212_1155: preprotein translocase, SecY subunit [K03076]
  NAL212_1059: preprotein translocase, YajC subunit [K03210]
  NAL212_2482: preprotein translocase, SecA subunit [K03070; EC 7.4.2.8]
  NAL212_3017: signal recognition particle-docking protein FtsY [K03110]
  NAL212_2155: protein-export protein SecB [K03071]
  NAL212_1456: signal recognition particle protein [K03106; EC 3.6.5.4]
